Transport in Sedimenticola selenatireducens DSM 17993
Subsystem of EMBL GEMs Sedimenticola selenatireducens DSM 17993, a genome-scale metabolic model of Sedimenticola selenatireducens DSM 17993. It holds 41 reactions and 48 genes.
The model file names no subsystems; reactions are grouped by the subsystem or pathway that their identifiers have in BiGG, VMH, KEGG or MetaCyc, so a group may be only a fragment of its pathway.

1. 4-hydroxy-L-threonine transport
   4-Hydroxy-L-threonine [extracellular space] ⇌ 4-Hydroxy-L-threonine [periplasm]
   Genes: WP_029133935.1

2. L-alanine transport via ABC system
   ATP [cytosol] + H2O [cytosol] + L-Alanine [extracellular space] → ADP [cytosol] + L-Alanine [cytosol] + H+ [cytosol] + Phosphate [cytosol]
   Genes: (WP_029133947.1 and WP_029133949.1 and WP_029133950.1 and WP_029133958.1 and WP_029134108.1) or (WP_029133950.1 and WP_029133951.1 and WP_029134106.1 and WP_029134107.1 and WP_037375469.1)

3. Cadminum transport out via antiport
   Cadmium [cytosol] + H+ [extracellular space] + Potassium [extracellular space] → H+ [cytosol] + Potassium [cytosol] + Cadmium [extracellular space]
   Genes: WP_029132554.1

4. Citrate transport in via Ni complex
   Citrate [extracellular space] + H+ [extracellular space] + Nickel [extracellular space] → Citrate [cytosol] + H+ [cytosol] + Nickel [cytosol]

5. Cobalt (Co+2) transport via diffusion (extracellular to cytoplasm)
   Co2+ [cytosol] ⇌ Co2+ [extracellular space]
   Genes: WP_084609889.1

6. Iron (II) transport via ABC system
   ATP [cytosol] + H2O [cytosol] + Fe2+ [extracellular space] → ADP [cytosol] + Fe2+ [cytosol] + H+ [cytosol] + Phosphate [cytosol]
   Genes: WP_029134603.1

7. D-fructose transport via PEP:Pyr PTS
   Phosphoenolpyruvate [cytosol] + D-Fructose [extracellular space] → D-Fructose 1-phosphate [cytosol] + Pyruvate [cytosol]
   Genes: WP_037375144.1 or (WP_029133400.1 and WP_029133401.1 and WP_037375144.1)

8. D-fructose transport in via proton symport (periplasm)
   D-Fructose [periplasm] + H+ [periplasm] → D-Fructose [cytosol] + H+ [cytosol]

9. Galactitol transport via PEP:Pyr PTS
   Phosphoenolpyruvate [cytosol] + Galactitol [extracellular space] → Galactitol 1-phosphate [cytosol] + Pyruvate [cytosol]

10. D-galacturonate transport via proton symport, reversible
   D-Galacturonate [extracellular space] + H+ [extracellular space] ⇌ D-Galacturonate [cytosol] + H+ [cytosol]
   Genes: WP_029134197.1

11. D-glucuronate transport via proton symport, reversible
   D-Glucuronate [extracellular space] + H+ [extracellular space] ⇌ D-Glucuronate [cytosol] + H+ [cytosol]
   Genes: WP_029134197.1

12. Glycine transport via ABC system
   ATP [cytosol] + H2O [cytosol] + Glycine [periplasm] → ADP [cytosol] + Glycine [cytosol] + H+ [cytosol] + Phosphate [cytosol]
   Genes: WP_029132348.1 and WP_029132349.1 and WP_029132350.1 and WP_029132351.1

13. Hexadecanoate transport via proton symport
   H+ [periplasm] + Hexadecanoate (n-C16:0) [periplasm] → H+ [cytosol] + Hexadecanoate (n-C16:0) [cytosol]
   Genes: WP_029133820.1

14. L-isoleucine transport via ABC system
   ATP [cytosol] + H2O [cytosol] + L-Isoleucine [extracellular space] → ADP [cytosol] + H+ [cytosol] + L-Isoleucine [cytosol] + Phosphate [cytosol]
   Genes: (WP_029133947.1 and WP_029133949.1 and WP_029133950.1 and WP_029133958.1 and WP_029134108.1) or (WP_029133950.1 and WP_029133951.1 and WP_029134106.1 and WP_029134107.1 and WP_037375469.1)

15. L isoleucine reversible transport via proton symport
   H+ [extracellular space] + L-Isoleucine [extracellular space] ⇌ H+ [cytosol] + L-Isoleucine [cytosol]
   Genes: WP_029132138.1 and WP_029132139.1

16. L-leucine transport via ABC system
   ATP [cytosol] + H2O [cytosol] + L-Leucine [extracellular space] → ADP [cytosol] + H+ [cytosol] + L-Leucine [cytosol] + Phosphate [cytosol]
   Genes: (WP_029133947.1 and WP_029133949.1 and WP_029133950.1 and WP_029133958.1 and WP_029134108.1) or (WP_029133950.1 and WP_029133951.1 and WP_029134106.1 and WP_029134107.1 and WP_037375469.1)

17. L leucine reversible transport via proton symport
   H+ [extracellular space] + L-Leucine [extracellular space] ⇌ H+ [cytosol] + L-Leucine [cytosol]
   Genes: WP_029132138.1 and WP_029132139.1

18. L lysine transport out via proton antiport reversible
   L-Lysine [cytosol] + H+ [extracellular space] → H+ [cytosol] + L-Lysine [extracellular space]
   Genes: WP_029134470.1

19. Maltose transport via ABC system, EC 3.6.3.19
   ATP [cytosol] + H2O [cytosol] + Maltose [extracellular space] → ADP [cytosol] + H+ [cytosol] + Maltose [cytosol] + Phosphate [cytosol]

20. Magnesium transport in/out via permease (no H+)
   Magnesium [extracellular space] → Magnesium [cytosol]
   Genes: WP_029133402.1 or WP_029134065.1 or WP_084609889.1

21. Manganese transport via ABC system, EC 3.6.3.35
   ATP [cytosol] + H2O [cytosol] + Mn2+ [extracellular space] → ADP [cytosol] + H+ [cytosol] + Mn2+ [cytosol] + Phosphate [cytosol]
   Genes: WP_029133182.1 and WP_029133183.1 and WP_037375029.1

22. Sodium proton antiporter (H:NA is 2)
   Sodium [cytosol] + 2 H+ [extracellular space] → 2 H+ [cytosol] + Sodium [extracellular space]
   Genes: WP_029133126.1

23. Ammonia ireversible transport (periplasm)
   H+ [periplasm] + Ammonium [periplasm] → H+ [cytosol] + Ammonium [cytosol]
   Genes: WP_029133680.1

24. O-antigen unit (O5) translocase
   H+ [periplasm] + Undecaprenyl diphosphate galactose-rhamnose-mannose-abequose-acetyl [cytosol] → H+ [cytosol] + Undecaprenyl diphosphate galactose-rhamnose-mannose-abequose-acetyl [periplasm]

25. O-antigen unit (O5) translocase
   Undecaprenyl diphosphate galactose-rhamnose-mannose-abequose-acetyl [periplasm] → Undecaprenyl diphosphate galactose-rhamnose-mannose-abequose-acetyl [extracellular space]

26. Octadecanoate transport via proton symport
   H+ [periplasm] + Octadecanoate (n-C18:0) [periplasm] → H+ [cytosol] + Octadecanoate (n-C18:0) [cytosol]
   Genes: WP_051301764.1

27. Octadecenoate transport via proton symport
   H+ [periplasm] + Octadecenoate (n-C18:1) [periplasm] → H+ [cytosol] + Octadecenoate (n-C18:1) [cytosol]
   Genes: WP_051301764.1

28. Phosphate transport via ABC system, EC 3.6.3.27
   ATP [cytosol] + H2O [cytosol] + Phosphate [extracellular space] → ADP [cytosol] + H+ [cytosol] + 2 Phosphate [cytosol]
   Genes: WP_051302047.1

29. Phosphate transport in/out via three Na+ symporter
   3 Sodium [extracellular space] + Phosphate [extracellular space] → 3 Sodium [cytosol] + Phosphate [cytosol]
   Genes: WP_029135054.1

30. L-proline transport via ABC system
   ATP [cytosol] + H2O [cytosol] + L-Proline [extracellular space] → ADP [cytosol] + H+ [cytosol] + Phosphate [cytosol] + L-Proline [cytosol]
   Genes: WP_029132819.1 and WP_029132820.1 and WP_051301926.1

31. Ferredoxin:NAD oxidoreductase ( 2 protons traslocation)
   3 H+ [cytosol] + NAD+ [cytosol] + Ferredoxin (reduced form 4:2) [cytosol] → NADH [cytosol] + 2 H+ [extracellular space] + Ferredoxin (oxidized form 4:2) [cytosol]
   Genes: WP_029132381.1 and WP_029132385.1 and WP_029132387.1 and WP_029135025.1 and WP_029135027.1 and WP_084610303.1

32. Sulfate transport in via proton symport
   H+ [extracellular space] + Sulfate [extracellular space] → H+ [cytosol] + Sulfate [cytosol]
   Genes: WP_029132731.1

33. Sulfur diffusion
   Sulfur [extracellular space] ⇌ Sulfur [cytosol]
   Genes: none (spontaneous)

34. L-valine transport via ABC system
   ATP [cytosol] + H2O [cytosol] + L-Valine [extracellular space] → ADP [cytosol] + H+ [cytosol] + Phosphate [cytosol] + L-Valine [cytosol]
   Genes: (WP_029133947.1 and WP_029133949.1 and WP_029133950.1 and WP_029133958.1 and WP_029134108.1) or (WP_029133950.1 and WP_029133951.1 and WP_029134106.1 and WP_029134107.1 and WP_037375469.1)

35. L valine reversible transport via proton symport
   H+ [extracellular space] + L-Valine [extracellular space] ⇌ H+ [cytosol] + L-Valine [cytosol]
   Genes: WP_029132138.1 and WP_029132139.1

36. Copper transport via ABC system, EC 3.6.3.4
   ATP [cytosol] + H2O [cytosol] + Cu2+ [extracellular space] → ADP [cytosol] + Cu2+ [cytosol] + H+ [cytosol] + Phosphate [cytosol]
   Genes: WP_084609918.1

37. Copper export via ATPase, EC 3.6.3.4
   ATP [cytosol] + Cu2+ [cytosol] + H2O [cytosol] → ADP [cytosol] + H+ [cytosol] + Phosphate [cytosol] + Cu2+ [extracellular space]
   Genes: WP_029132122.1 or WP_084609918.1

38. Nitrite transport in via proton symport, reversible
   H+ [extracellular space] + Nitrite [extracellular space] ⇌ H+ [cytosol] + Nitrite [cytosol]
   Genes: WP_029132617.1

39. Nitrate transport in via nitrite antiport
   Nitrite [cytosol] + Nitrate [extracellular space] → Nitrate [cytosol] + Nitrite [extracellular space]
   Genes: WP_029132617.1

40. Zinc transport out via antiport
   Zinc [cytosol] + H+ [extracellular space] + Potassium [extracellular space] → H+ [cytosol] + Potassium [cytosol] + Zinc [extracellular space]
   Genes: WP_029132554.1

41. Zinc transport via ABC system, EC 3.6.3.5
   ATP [cytosol] + H2O [cytosol] + Zinc [extracellular space] → ADP [cytosol] + H+ [cytosol] + Phosphate [cytosol] + Zinc [cytosol]
   Genes: WP_029133182.1 and WP_029133183.1 and WP_037375029.1

Genes: WP_029133935.1, WP_029133947.1, WP_029133949.1, WP_029133950.1, WP_029133958.1, WP_029134108.1, WP_029133951.1, WP_029134106.1, WP_029134107.1, WP_037375469.1, WP_029132554.1, WP_084609889.1, WP_084609918.1, WP_029132122.1, WP_029134603.1, WP_037375144.1, WP_029133400.1, WP_029133401.1, WP_029134197.1, WP_029132348.1, WP_029132349.1, WP_029132350.1, WP_029132351.1, WP_029133820.1, WP_029132138.1, WP_029132139.1, WP_029134470.1, WP_029133402.1, WP_029134065.1, WP_029133182.1, WP_029133183.1, WP_037375029.1, WP_029133126.1, WP_029133680.1, WP_029132617.1, WP_051301764.1, WP_051302047.1, WP_029135054.1, WP_029132819.1, WP_029132820.1, WP_051301926.1, WP_029132381.1, WP_029132385.1, WP_029132387.1, WP_029135025.1, WP_029135027.1, WP_084610303.1, WP_029132731.1